LPS lipid A biosynthesis in Sulfurovum lithotrophicum

Class: Bacterial outer membrane biogenesis. Proteins placed by automatic annotation (unreviewed entries).

Member: UDP-N-acetylglucosamine diphosphorylase (EC 2.7.7.23); glucosamine-1-phosphate N-acetyltransferase (EC 2.3.1.157). Genes: glmU (YH65_02900, A0A7U4M0A3)
  N-acetyl-alpha-D-glucosamine 1-phosphate + UTP + H(+) = UDP-N-acetyl-alpha-D-glucosamine + diphosphate [RHEA:13509]
  alpha-D-glucosamine 1-phosphate + acetyl-CoA = N-acetyl-alpha-D-glucosamine 1-phosphate + CoA + H(+) [RHEA:13725]
Member: UDP-3-O-(3-hydroxymyristoyl)glucosamine N-acyltransferase (EC 2.3.1.191). Genes: lpxD (YH65_02965, A0A7U4M096)
  a UDP-3-O-[(3R)-3-hydroxyacyl]-alpha-D-glucosamine + a (3R)-hydroxyacyl-[ACP] = a UDP-2-N,3-O-bis[(3R)-3-hydroxyacyl]-alpha-D-glucosamine + holo-[ACP] + H(+) [RHEA:53836]
